# 676710088 targets

Organism: Sisymbrium irio
Source: PlantRegMap
Method: promoter motif matches that lie in conserved elements or pass the FunTFBS conservation filter

Targets with a functional binding site (FunTFBS) (361):
676754868, 676712662, 676780374, 676773104, 676773730, 676731344, 676752928, 676743144, 676726842, 676721986, 676750710, 676751078, 676720812, 676739470, 676765184, 676751534, 676787550, 676751574, 676730270, 676792538, 676758172, 676748084, 676729680, 676726678, 676735632,
676772274, 676717320, 676755296, 676788584, 676782426, 676739438, 676739676, 676736604, 676789040, 676757438, 676737750, 676748036, 676723924, 676789992, 676772264, 676766622, 676718874, 676727150, 676748544, 676721188, 676731014, 676716982, 676720308, 676712768, 676754538,
676792408, 676776032, 676717786, 676726392, 676725882, 676737522, 676728242, 676712776, 676752214, 676717404, 676739664, 676712638, 676730810, 676750280, 676745972, 676742450, 676776674, 676759714, 676755782, 676755710, 676724578, 676737748, 676757128, 676721330, 676716974,
676763448, 676780018, 676733732, 676752002, 676751940, 676746716, 676769560, 676726066, 676731052, 676764434, 676744142, 676713812, 676727914, 676756678, 676765434, 676779400, 676742882, 676729202, 676718254, 676722152, 676751650, 676745936, 676751062, 676724652, 676759436,
676789454, 676721594, 676720382, 676755098, 676781474, 676715366, 676744488, 676791394, 676727110, 676731234, 676739556, 676728212, 676740282, 676748460, 676720740, 676760358, 676734808, 676708806, 676712324, 676752944, 676769344, 676768776, 676761510, 676755210, 676717806,
676745418, 676788142, 676762614, 676789688, 676720870, 676757054, 676769820, 676780822, 676755406, 676721556, 676714872, 676743302, 676776060, 676749240, 676764948, 676756152, 676720672, 676724534, 676746654, 676755802, 676747862, 676735718, 676778598, 676724690, 676710048,
676722908, 676739410, 676719368, 676741078, 676785926, 676789206, 676716568, 676731054, 676754686, 676740280, 676739372, 676767864, 676791504, 676734646, 676727174, 676742190, 676783174, 676737938, 676790188, 676749108, 676787554, 676719344, 676793018, 676753602, 676789350,
676735032, 676750152, 676789072, 676716634, 676754326, 676751100, 676744846, 676782428, 676757338, 676752154, 676708162, 676720562, 676724242, 676794500, 676764652, 676768912, 676709912, 676786250, 676790084, 676752074, 676718400, 676733950, 676710110, 676750150, 676779216,
676743886, 676752064, 676737878, 676725544, 676738060, 676759324, 676731330, 676740284, 676715414, 676758520, 676720532, 676721574, 676776910, 676790482, 676760360, 676727070, 676788200, 676712034, 676788980, 676723426, 676779124, 676752320, 676768434, 676787942, 676729986,
676719434, 676778864, 676768874, 676764658, 676759004, 676737556, 676760652, 676710068, 676779302, 676735124, 676736570, 676749332, 676742776, 676727294, 676725958, 676767582, 676789564, 676757620, 676720578, 676714350, 676789044, 676708332, 676725884, 676731256, 676709914,
676788396, 676775288, 676770448, 676743632, 676754478, 676785206, 676760366, 676745720, 676751102, 676723400, 676748082, 676745852, 676728026, 676737402, 676785654, 676751386, 676751914, 676723464, 676751576, 676738150, 676737674, 676743444, 676721722, 676730748, 676784668,
676794710, 676753240, 676710074, 676727586, 676737772, 676724592, 676765436, 676717508, 676733348, 676748054, 676743036, 676751504, 676734782, 676739302, 676750648, 676776608, 676715514, 676721936, 676783094, 676726684, 676766736, 676769818, 676726624, 676771574, 676720100,
676717864, 676737864, 676747692, 676766542, 676784608, 676717880, 676710108, 676767216, 676780180, 676749148, 676777146, 676734046, 676779398, 676769284, 676781304, 676783140, 676735716, 676745028, 676750804, 676773048, 676726114, 676754324, 676718124, 676726044, 676763796,
676741652, 676765482, 676743022, 676747054, 676736378, 676782410, 676760678, 676726112, 676752650, 676780044, 676780182, 676710072, 676730388, 676751904, 676786824, 676786122, 676769562, 676709978, 676758676, 676763560, 676712602, 676794100, 676788580, 676754866, 676767514,
676782244, 676746162, 676748312, 676789320, 676786192, 676785674, 676732400, 676715536, 676751902, 676751076, 676771492

Targets with a motif in a conserved element (1522):
676707778, 676707854, 676708006, 676708234, 676708288, 676708296, 676708444, 676708472, 676708506, 676708530, 676708804, 676709032, 676709066, 676709232, 676709304, 676709306, 676709312, 676709314, 676709378, 676709390, 676709528, 676709584, 676709608, 676709716, 676709774,
676709776, 676709780, 676709792, 676709802, 676709804, 676709864, 676709886, 676709902, 676709918, 676709962, 676709964, 676709992, 676709998, 676710000, 676710004, 676710014, 676710112, 676710374, 676710464, 676710638, 676710690, 676710706, 676710768, 676710806, 676710840,
676710864, 676710940, 676711048, 676711270, 676711290, 676711322, 676711978, 676711982, 676711994, 676712320, 676712386, 676712554, 676712618, 676712620, 676712690, 676712718, 676712732, 676712734, 676712744, 676712750, 676712752, 676712836, 676712894, 676712918, 676713042,
676713058, 676713076, 676713142, 676713172, 676713206, 676713238, 676713268, 676713398, 676713530, 676713536, 676713558, 676713642, 676713648, 676713742, 676713762, 676713824, 676713826, 676714174, 676714208, 676714294, 676714300, 676714326, 676714344, 676714348, 676714370,
676714386, 676714502, 676714646, 676714666, 676714668, 676714670, 676714680, 676714682, 676714688, 676714814, 676714842, 676714852, 676714992, 676715028, 676715106, 676715270, 676715404, 676715466, 676715474, 676715538, 676715624, 676715626, 676715682, 676715702, 676715750,
676715848, 676715904, 676715912, 676715968, 676716018, 676716062, 676716084, 676716224, 676716270, 676716294, 676716344, 676716514, 676716540, 676716578, 676716628, 676716644, 676716650, 676716656, 676716690, 676716704, 676716724, 676716904, 676716926, 676716946, 676716948,
676717002, 676717216, 676717304, 676717350, 676717440, 676717442, 676717450, 676717704, 676717706, 676717708, 676717748, 676717810, 676717862, 676717874, 676717968, 676717974, 676717978, 676718006, 676718022, 676718026, 676718070, 676718094, 676718140, 676718162, 676718176,
676718206, 676718224, 676718264, 676718278, 676718294, 676718310, 676718402, 676718598, 676718858, 676718930, 676719090, 676719102, 676719124, 676719390, 676719410, 676719608, 676719612, 676719638, 676719836, 676719940, 676720004, 676720048, 676720384, 676720386, 676720550,
676720558, 676720604, 676720640, 676720652, 676720662, 676720686, 676720696, 676720748, 676720750, 676720822, 676720824, 676720878, 676721038, 676721086, 676721110, 676721152, 676721186, 676721200, 676721204, 676721228, 676721234, 676721270, 676721274, 676721280, 676721282,
676721284, 676721324, 676721332, 676721344, 676721362, 676721366, 676721368, 676721376, 676721382, 676721396, 676721412, 676721426, 676721534, 676721694, 676721854, 676721954, 676722000, 676722088, 676722128, 676722144, 676722162, 676722186, 676722580, 676722924, 676722926,
676723018, 676723066, 676723116, 676723154, 676723176, 676723178, 676723180, 676723202, 676723250, 676723290, 676723338, 676723352, 676723384, 676723458, 676723544, 676723558, 676723574, 676723628, 676723650, 676723706, 676723712, 676723748, 676724088, 676724150, 676724482,
676724484, 676724490, 676724516, 676724526, 676724546, 676724550, 676724622, 676724624, 676724642, 676724692, 676724698, 676724982, 676725000, 676725176, 676725190, 676725330, 676725350, 676725352, 676725358, 676725372, 676725376, 676725392, 676725430, 676725448, 676725462,
676725500, 676725510, 676725514, 676725562, 676725568, 676725634, 676725680, 676725730, 676725822, 676725842, 676725846, 676725892, 676725934, 676725984, 676726054, 676726124, 676726126, 676726156, 676726196, 676726198, 676726206, 676726216, 676726338, 676726510, 676726554,
676726614, 676726632, 676726654, 676726740, 676726802, 676726866, 676726926, 676726938, 676726940, 676726942, 676726950, 676726990, 676726998, 676727062, 676727080, 676727124, 676727126, 676727144, 676727166, 676727202, 676727214, 676727244, 676727248, 676727254, 676727270,
676727284, 676727368, 676727370, 676727384, 676727430, 676727504, 676727590, 676727626, 676727918, 676727934, 676727958, 676727964, 676727966, 676727982, 676728086, 676728170, 676728260, 676728282, 676728292, 676728434, 676728458, 676728460, 676728468, 676728476, 676728496,
676728536, 676728538, 676728570, 676728590, 676728738, 676728772, 676728774, 676728822, 676728850, 676728960, 676729044, 676729060, 676729098, 676729178, 676729204, 676729242, 676729366, 676729418, 676729446, 676729466, 676729542, 676729562, 676729582, 676729654, 676729702,
676729712, 676729718, 676729746, 676729826, 676729842, 676729962, 676729994, 676730136, 676730138, 676730200, 676730420, 676730444, 676730446, 676730448, 676730462, 676730470, 676730474, 676730516, 676730518, 676730584, 676730658, 676730766, 676730924, 676730978, 676731028,
676731048, 676731066, 676731068, 676731076, 676731092, 676731124, 676731130, 676731132, 676731134, 676731222, 676731298, 676731316, 676731376, 676731414, 676731424, 676731426, 676731428, 676731450, 676731464, 676731468, 676731724, 676731746, 676731762, 676731800, 676731818,
676731864, 676731868, 676732020, 676732064, 676732102, 676732104, 676732312, 676732340, 676732350, 676732352, 676732404, 676732418, 676732460, 676732480, 676732482, 676732494, 676732520, 676732542, 676732584, 676732586, 676732592, 676732624, 676732728, 676732734, 676732738,
676732798, 676732816, 676732834, 676732860, 676732978, 676732982, 676732984, 676733116, 676733184, 676733452, 676733516, 676733552, 676733556, 676733558, 676733604, 676733656, 676733710, 676734076, 676734078, 676734082, 676734362, 676734518, 676734520, 676734570, 676734582,
676734604, 676734608, 676734630, 676734732, 676734848, 676734888, 676734904, 676734908, 676734922, 676734936, 676735048, 676735052, 676735082, 676735086, 676735192, 676735196, 676735422, 676735424, 676735484, 676735488, 676735524, 676735526, 676735562, 676735614, 676735626,
676735628, 676735690, 676735710, 676735712, 676735742, 676735752, 676735772, 676735774, 676735788, 676735804, 676735806, 676735832, 676735874, 676735930, 676736104, 676736126, 676736230, 676736364, 676736606, 676736652, 676736882, 676736892, 676737088, 676737118, 676737138,
676737142, 676737144, 676737212, 676737228, 676737316, 676737330, 676737374, 676737394, 676737404, 676737448, 676737462, 676737478, 676737544, 676737572, 676737600, 676737668, 676737670, 676737766, 676737792, 676737794, 676737798, 676737976, 676737982, 676737984, 676738002,
676738008, 676738032, 676738040, 676738044, 676738046, 676738050, 676738184, 676738186, 676738188, 676738190, 676738286, 676738452, 676738656, 676738754, 676738812, 676739152, 676739170, 676739172, 676739198, 676739224, 676739342, 676739346, 676739356, 676739404, 676739440,
676739448, 676739464, 676739466, 676739468, 676739546, 676739572, 676739586, 676739610, 676739614, 676739660, 676739700, 676739722, 676739728, 676739744, 676739746, 676739766, 676739844, 676739916, 676740010, 676740016, 676740062, 676740186, 676740260, 676740460, 676740464,
676740478, 676740508, 676740512, 676740522, 676740542, 676740558, 676740576, 676740584, 676740630, 676740638, 676740666, 676740676, 676741006, 676741274, 676741338, 676741352, 676741424, 676741428, 676741442, 676741446, 676741458, 676741642, 676741656, 676741686, 676741716,
676742120, 676742126, 676742164, 676742182, 676742216, 676742238, 676742310, 676742316, 676742320, 676742386, 676742472, 676742474, 676742592, 676742772, 676742848, 676742952, 676742960, 676742976, 676743046, 676743080, 676743098, 676743102, 676743104, 676743106, 676743124,
676743184, 676743236, 676743274, 676743316, 676743318, 676743328, 676743384, 676743400, 676743462, 676743496, 676743510, 676743512, 676743566, 676743668, 676743808, 676743834, 676743836, 676743894, 676743900, 676743916, 676743924, 676743926, 676743938, 676743954, 676743984,
676744006, 676744024, 676744044, 676744052, 676744102, 676744192, 676744202, 676744204, 676744206, 676744218, 676744258, 676744312, 676744324, 676744376, 676744408, 676744494, 676744602, 676744632, 676744694, 676744706, 676744834, 676744930, 676744932, 676744940, 676744958,
676745390, 676745412, 676745444, 676745652, 676745678, 676745698, 676745750, 676745752, 676745754, 676745758, 676745768, 676745770, 676745790, 676745918, 676745956, 676745998, 676746082, 676746102, 676746218, 676746408, 676746422, 676746544, 676746546, 676746594, 676746646,
676746674, 676746678, 676746766, 676746770, 676746824, 676747068, 676747070, 676747088, 676747104, 676747110, 676747150, 676747192, 676747198, 676747204, 676747432, 676747442, 676747486, 676747492, 676747528, 676747540, 676747652, 676747668, 676747694, 676747708, 676747716,
676747730, 676747742, 676747744, 676747982, 676748048, 676748100, 676748194, 676748230, 676748232, 676748238, 676748252, 676748278, 676748378, 676748380, 676748480, 676748534, 676748818, 676748820, 676748900, 676748974, 676749040, 676749090, 676749126, 676749174, 676749176,
676749204, 676749230, 676749242, 676749254, 676749264, 676749278, 676749284, 676749316, 676749328, 676749334, 676749340, 676749362, 676749406, 676749410, 676749430, 676749474, 676749490, 676749524, 676749540, 676749668, 676749742, 676749830, 676750040, 676750044, 676750068,
676750116, 676750130, 676750318, 676750326, 676750586, 676750588, 676750608, 676750636, 676750642, 676750644, 676750664, 676750704, 676750722, 676751116, 676751226, 676751320, 676751406, 676751430, 676751494, 676751524, 676751530, 676751548, 676751554, 676751560, 676751634,
676751654, 676751882, 676751886, 676751888, 676751924, 676751958, 676751974, 676751986, 676751994, 676752004, 676752020, 676752150, 676752170, 676752312, 676752316, 676752318, 676752330, 676752380, 676752428, 676752446, 676752472, 676752486, 676752570, 676752626, 676752646,
676752648, 676752666, 676752670, 676752714, 676752816, 676752876, 676752878, 676752890, 676752892, 676752894, 676752906, 676752916, 676753032, 676753082, 676753192, 676753220, 676753292, 676753294, 676753314, 676753332, 676753354, 676753358, 676753376, 676753404, 676753416,
676753440, 676753442, 676753444, 676753480, 676753504, 676753534, 676753560, 676753572, 676753574, 676753630, 676753664, 676753668, 676753718, 676753754, 676753778, 676753790, 676753826, 676754078, 676754248, 676754250, 676754252, 676754350, 676754354, 676754360, 676754362,
676754386, 676754438, 676754440, 676754458, 676754536, 676754540, 676754604, 676754746, 676754756, 676754760, 676754926, 676754942, 676754952, 676754974, 676754976, 676754992, 676755166, 676755192, 676755212, 676755264, 676755266, 676755290, 676755328, 676755334, 676755358,
676755360, 676755362, 676755380, 676755450, 676755604, 676755608, 676755672, 676755698, 676755716, 676755798, 676755872, 676755916, 676755950, 676756218, 676756238, 676756300, 676756352, 676756388, 676756440, 676756488, 676756524, 676756692, 676756746, 676756788, 676756862,
676756882, 676756888, 676756898, 676756944, 676757042, 676757098, 676757122, 676757126, 676757280, 676757354, 676757388, 676757404, 676757412, 676757634, 676757672, 676757674, 676757678, 676757748, 676757756, 676757870, 676757888, 676757950, 676757962, 676757972, 676758002,
676758040, 676758090, 676758162, 676758190, 676758234, 676758252, 676758258, 676758330, 676758332, 676758340, 676758368, 676758380, 676758384, 676758390, 676758394, 676758496, 676758498, 676758504, 676758506, 676758514, 676758556, 676758660, 676758680, 676758852, 676758868,
676758886, 676759082, 676759142, 676759164, 676759166, 676759176, 676759182, 676759208, 676759222, 676759308, 676759330, 676759396, 676759448, 676759472, 676759512, 676759596, 676759724, 676759732, 676759734, 676759802, 676759808, 676759842, 676759962, 676760028, 676760264,
676760268, 676760294, 676760364, 676760372, 676760594, 676760616, 676760696, 676760816, 676760820, 676760828, 676760834, 676760838, 676760870, 676760872, 676760886, 676761000, 676761270, 676761290, 676761330, 676761430, 676761460, 676761822, 676761874, 676761876, 676761880,
676761884, 676761894, 676761954, 676761956, 676762022, 676762076, 676762312, 676762318, 676762330, 676762352, 676762358, 676762460, 676762530, 676762534, 676762598, 676762652, 676762654, 676762692, 676762696, 676762892, 676762930, 676763014, 676763020, 676763024, 676763042,
676763046, 676763050, 676763058, 676763074, 676763116, 676763206, 676763222, 676763430, 676763676, 676763720, 676764118, 676764136, 676764188, 676764192, 676764194, 676764258, 676764260, 676764428, 676764906, 676764914, 676764922, 676764926, 676764934, 676764952, 676764960,
676764966, 676764984, 676764990, 676765008, 676765020, 676765088, 676765090, 676765098, 676765100, 676765110, 676765122, 676765166, 676765190, 676765220, 676765222, 676765360, 676765362, 676765472, 676765480, 676765488, 676765562, 676765700, 676765710, 676765732, 676765756,
676765764, 676765792, 676765862, 676765866, 676766014, 676766016, 676766050, 676766052, 676766058, 676766108, 676766124, 676766160, 676766190, 676766200, 676766218, 676766234, 676766268, 676766370, 676766402, 676766420, 676766464, 676766602, 676766620, 676766894, 676766908,
676766912, 676767176, 676767180, 676767250, 676767252, 676767264, 676767270, 676767284, 676767434, 676767856, 676767880, 676768016, 676768092, 676768380, 676768772, 676768938, 676768984, 676769328, 676769366, 676769434, 676769516, 676770548, 676770566, 676771126, 676771186,
676771490, 676771516, 676771692, 676771736, 676771770, 676771784, 676771816, 676771894, 676771906, 676771996, 676772150, 676772208, 676772216, 676772240, 676772296, 676772308, 676772362, 676772364, 676772606, 676772822, 676773062, 676773068, 676773102, 676773192, 676773194,
676773216, 676773246, 676773256, 676773258, 676773272, 676773278, 676773284, 676773288, 676773652, 676773756, 676773772, 676773936, 676773940, 676774298, 676774366, 676774388, 676774438, 676774540, 676774556, 676774564, 676774580, 676774778, 676774920, 676775110, 676775290,
676775294, 676775824, 676775912, 676775924, 676775988, 676775994, 676776086, 676776120, 676776162, 676776178, 676776242, 676776254, 676776256, 676776546, 676776614, 676776672, 676776922, 676776998, 676777012, 676777136, 676777140, 676777468, 676777512, 676777536, 676777658,
676777702, 676777808, 676777992, 676778016, 676778076, 676778134, 676778734, 676778790, 676778854, 676779068, 676779280, 676779288, 676779304, 676779348, 676779368, 676779396, 676779470, 676779498, 676779588, 676779598, 676779770, 676779906, 676780090, 676780112, 676780222,
676780242, 676780508, 676780600, 676780646, 676780668, 676780670, 676780674, 676780680, 676780688, 676780770, 676780776, 676780794, 676780820, 676780850, 676780866, 676780912, 676780960, 676781024, 676781040, 676781070, 676781336, 676781364, 676781390, 676781426, 676781430,
676781468, 676781494, 676781612, 676781668, 676781670, 676781676, 676781684, 676781726, 676781912, 676781950, 676782000, 676782040, 676782048, 676782148, 676782174, 676782226, 676782328, 676782340, 676782354, 676782374, 676782400, 676782420, 676782464, 676782584, 676782640,
676782648, 676783148, 676783598, 676783678, 676783696, 676783698, 676783768, 676783934, 676784020, 676784034, 676784100, 676784132, 676784150, 676784338, 676784406, 676784412, 676784426, 676784472, 676784502, 676784512, 676784514, 676784550, 676784588, 676784646, 676784648,
676784706, 676784716, 676785050, 676785148, 676785214, 676785278, 676785306, 676785310, 676785366, 676785526, 676785530, 676785542, 676785590, 676785642, 676785652, 676785670, 676785686, 676785702, 676785730, 676785778, 676785780, 676785970, 676786070, 676786072, 676786088,
676786168, 676786172, 676786178, 676786190, 676786212, 676786298, 676786300, 676786308, 676786310, 676786342, 676786406, 676786608, 676786618, 676786624, 676786626, 676786738, 676786740, 676786754, 676787102, 676787406, 676787722, 676787856, 676787908, 676787916, 676787934,
676787968, 676788006, 676788054, 676788094, 676788158, 676788172, 676788178, 676788194, 676788198, 676788236, 676788240, 676788258, 676788312, 676788430, 676788562, 676788572, 676788616, 676788948, 676788950, 676788968, 676788976, 676789022, 676789060, 676789064, 676789136,
676789172, 676789174, 676789178, 676789184, 676789186, 676789188, 676789190, 676789210, 676789216, 676789234, 676789240, 676789246, 676789316, 676789354, 676789386, 676789408, 676789486, 676789626, 676789630, 676789646, 676789748, 676789764, 676789766, 676789864, 676789918,
676789922, 676789988, 676790006, 676790008, 676790030, 676790034, 676790038, 676790440, 676790850, 676790908, 676790996, 676791052, 676791428, 676791454, 676791526, 676791706, 676791986, 676792068, 676792246, 676792418, 676792420, 676792456, 676792490, 676792586, 676792614,
676792636, 676792666, 676792740, 676792912, 676792916, 676792928, 676792930, 676793338, 676793432, 676793978, 676794040, 676794116, 676794118, 676794122, 676794188, 676794452, 676794516, 676794532, 676794538, 676794618, 676794646, 676794670
